Reactions with no subsystem in Eggerthella lenta A2
Subsystem of AGORA2 Eggerthella lenta A2, a genome-scale metabolic model of Eggerthella lenta A2, version 2.01. It holds 14 reactions and 116 genes.

1. ATP synthase (four protons for one ATP), EC 3.6.3.14
   ADP [cytosol] + 4 proton [extracellular space] + hydrogenphosphate [cytosol] => ATP [cytosol] + Water [cytosol] + 3 proton [cytosol]
   Genes: unknown gene and (Eggerthella_lenta_A2.CDS.956_CDS or Eggerthella_lenta_A2.CDS.956) and (Eggerthella_lenta_A2.CDS.957 or Eggerthella_lenta_A2.CDS.957_CDS) and unknown gene and (Eggerthella_lenta_A2.CDS.959_CDS or Eggerthella_lenta_A2.CDS.959) and (Eggerthella_lenta_A2.CDS.958_CDS or Eggerthella_lenta_A2.CDS.958) and unknown genes and (Eggerthella_lenta_A2.CDS.960_CDS or Eggerthella_lenta_A2.CDS.960)

2. cytochrome oxidase bd (ubiquinol-8: 2 protons), EC 1.10.3.14
   2 proton [cytosol] + 0.5 O2 [cytosol] + Ubiquinol-8 [cytosol] => Water [cytosol] + 2 proton [extracellular space] + Ubiquinone-8 [cytosol]
   Genes: ((Eggerthella_lenta_A2.CDS.312 or Eggerthella_lenta_A2.CDS.312_CDS) and (Eggerthella_lenta_A2.CDS.311_CDS or Eggerthella_lenta_A2.CDS.311)) or unknown genes and (Eggerthella_lenta_A2.CDS.1365 or Eggerthella_lenta_A2.CDS.412 or Eggerthella_lenta_A2.CDS.405 or Eggerthella_lenta_A2.CDS.413 or Eggerthella_lenta_A2.CDS.2480 or Eggerthella_lenta_A2.CDS.412_CDS or Eggerthella_lenta_A2.CDS.405_CDS or Eggerthella_lenta_A2.CDS.1365_CDS or Eggerthella_lenta_A2.CDS.413_CDS or Eggerthella_lenta_A2.CDS.2480_CDS) and (Eggerthella_lenta_A2.CDS.395 or Eggerthella_lenta_A2.CDS.395_CDS or Eggerthella_lenta_A2.CDS.406_CDS or Eggerthella_lenta_A2.CDS.1366 or Eggerthella_lenta_A2.CDS.2479_CDS or Eggerthella_lenta_A2.CDS.2485 or Eggerthella_lenta_A2.CDS.406 or Eggerthella_lenta_A2.CDS.2479 or Eggerthella_lenta_A2.CDS.2485_CDS or Eggerthella_lenta_A2.CDS.1366_CDS))

3. cytochrome oxidase bd (menaquinol-8: 2 protons), EC 1.10.3.12
   2 proton [cytosol] + Menaquinol 8 [cytosol] + 0.5 O2 [cytosol] => Water [cytosol] + 2 proton [extracellular space] + Menaquinone 8 [cytosol]
   Genes: (Eggerthella_lenta_A2.CDS.311 or Eggerthella_lenta_A2.CDS.311_CDS) or (Eggerthella_lenta_A2.CDS.312 or Eggerthella_lenta_A2.CDS.312_CDS)

4. bio1
   0.0030965 10-Formyltetrahydrofolate + 0.0030965 2-Demethylmenaquinone 8 + 0.0030965 5-Methyltetrahydrofolate + 0.0030965 acyl carrier protein + 0.025011 Peptidoglycan polymer (n subunits) + 0.0030965 Adenosylcobalamin + 0.42793 L-alanine + 0.0030965 S-Adenosyl-L-methionine + 0.2467 L-arginine + 0.20083 L-asparagine + 0.20083 L-aspartate + 40.1102 ATP + 0.0030965 calcium(2+) + 0.0030965 Chloride + 0.010648 cardiolipin (tetraoctadecanoyl, n-C18:0) + 0.010648 cardiolipin (14-methyl-hexadecanoyl, anteiso-C17) + 0.010648 cardiolipin (15-methyl-hexadecanoyl, iso-C17) + 0.0030965 Coenzyme A + 0.0030965 Co2+ + 0.084104 CTP + 0.0030965 Cu2+ + 0.076147 L-cysteine + 0.011529 dATP + 0.020508 dCTP + 0.020508 dGTP + DNA replication + 0.011529 dTTP + 0.0030965 Flavin adenine dinucleotide oxidized + 0.0030965 Fe2+ + 0.0030965 Fe3+ + 0.21909 L-glutamine + 0.21909 L-glutamate + 0.50987 Glycine + 0.001806 glycerol teichoic acid (n=45), linked, unsubstituted + 0.001806 glycerol teichoic acid (n=45), linked, D-ala substituted + 0.001806 glycerol teichoic acid (n=45), linked, glucose substituted + 0.0030965 Reduced glutathione + 0.13541 GTP + 35.5403 Water + 0.079264 L-histidine + 0.2418 L-isoleucine + 0.0030965 potassium + 0.37539 L-leucine + 0.28544 L-lysine + 0.1278 L-methionine + 0.0030965 magnesium + 0.0030965 Mn2+ + 0.0030965 Menaquinone 8 + 0.0030965 Nicotinamide adenine dinucleotide + 0.0030965 Nicotinamide adenine dinucleotide phosphate + 0.010648 phosphatidylethanolamine (dioctadecanoyl, n-C18:0) + 0.010648 Phosphatidylethanolamine (14-methyl-hexadecanoyl, anteiso-C17) + 0.010648 Phosphatidylethanolamine (15-methyl-hexadecanoyl, iso-C17) + 0.010648 Phosphatidylglycerol (dioctadecanoyl, n-C18:0) + 0.010648 Phosphatidylglycerol (14-methyl-hexadecanoyl, anteiso-C17) + 0.010648 Phosphatidylglycerol (15-methyl-hexadecanoyl, iso-C17) + 0.15452 L-phenylalanine + 0.0030965 Protoheme + 0.18435 L-proline + Protein biosynthesis + 0.0030965 Putrescine + 0.0030965 Pyridoxal 5-phosphate + 0.0030965 Ubiquinone-8 + 0.0030965 Riboflavin + RNA transcription + 0.17946 L-serine + 0.0030965 Siroheme + 0.0030965 sulfate + 0.0030965 Spermidine + 0.001885 minor teichoic acid (acetylgalactosamine glucose phosphate, n=30) + 0.001806 teichuronic acid (GlcA + GalNac, 45 repeating unit) + 0.0030965 5,6,7,8-Tetrahydrofolate + 0.0030965 Thiamine diphosphate + 0.21107 L-threonine + 0.047202 L-tryptophan + 0.12068 L-tyrosine + 0.025011 Undecaprenyl diphosphate + 0.001806 UDP-D-glucuronate + 0.090832 UTP + 0.35223 L-valine + 0.0030965 Zinc => 0.025011 Peptidoglycan polymer (n-1 subunits) + 40 ADP + 0.0030965 apoprotein + Produced biomass + 0.0030965 Cobinamide + 0.0030965 5,6-Dimethylbenzimidazole + 40 proton + 39.9969 hydrogenphosphate + 0.48459 Diphosphate  (cytosol)

5. Dimethyl sulfoxide reductase (Menaquinol 8), EC 1.8.5.3
   Dimethyl sulfoxide + Menaquinol 8 => Dimethyl sulfide + Water + Menaquinone 8  (cytosol)
   Genes: (Eggerthella_lenta_A2.CDS.1113 or Eggerthella_lenta_A2.CDS.632 or Eggerthella_lenta_A2.CDS.632_CDS or Eggerthella_lenta_A2.CDS.575_CDS or Eggerthella_lenta_A2.CDS.628 or Eggerthella_lenta_A2.CDS.2068_CDS or Eggerthella_lenta_A2.CDS.2098_CDS or Eggerthella_lenta_A2.CDS.637 or Eggerthella_lenta_A2.CDS.628_CDS or Eggerthella_lenta_A2.CDS.637_CDS or Eggerthella_lenta_A2.CDS.577_CDS or Eggerthella_lenta_A2.CDS.534_CDS or Eggerthella_lenta_A2.CDS.188 or Eggerthella_lenta_A2.CDS.534 or Eggerthella_lenta_A2.CDS.575 or Eggerthella_lenta_A2.CDS.737 or Eggerthella_lenta_A2.CDS.737_CDS or Eggerthella_lenta_A2.CDS.3024 or Eggerthella_lenta_A2.CDS.615 or Eggerthella_lenta_A2.CDS.564_CDS or Eggerthella_lenta_A2.CDS.577 or Eggerthella_lenta_A2.CDS.621_CDS or Eggerthella_lenta_A2.CDS.3024_CDS or Eggerthella_lenta_A2.CDS.621 or Eggerthella_lenta_A2.CDS.1113_CDS or Eggerthella_lenta_A2.CDS.564 or Eggerthella_lenta_A2.CDS.188_CDS or Eggerthella_lenta_A2.CDS.615_CDS or Eggerthella_lenta_A2.CDS.2098 or Eggerthella_lenta_A2.CDS.2068) and (Eggerthella_lenta_A2.CDS.1110_CDS or Eggerthella_lenta_A2.CDS.571 or Eggerthella_lenta_A2.CDS.923 or Eggerthella_lenta_A2.CDS.502 or Eggerthella_lenta_A2.CDS.2095 or Eggerthella_lenta_A2.CDS.923_CDS or Eggerthella_lenta_A2.CDS.1110 or Eggerthella_lenta_A2.CDS.2095_CDS or Eggerthella_lenta_A2.CDS.571_CDS or Eggerthella_lenta_A2.CDS.502_CDS) and (Eggerthella_lenta_A2.CDS.783_CDS or Eggerthella_lenta_A2.CDS.573 or Eggerthella_lenta_A2.CDS.2096_CDS or Eggerthella_lenta_A2.CDS.2096 or Eggerthella_lenta_A2.CDS.573_CDS or Eggerthella_lenta_A2.CDS.1111_CDS or Eggerthella_lenta_A2.CDS.572_CDS or Eggerthella_lenta_A2.CDS.783 or Eggerthella_lenta_A2.CDS.1580 or Eggerthella_lenta_A2.CDS.1111 or Eggerthella_lenta_A2.CDS.2097_CDS or Eggerthella_lenta_A2.CDS.2097 or Eggerthella_lenta_A2.CDS.924 or Eggerthella_lenta_A2.CDS.924_CDS or Eggerthella_lenta_A2.CDS.503 or Eggerthella_lenta_A2.CDS.572 or Eggerthella_lenta_A2.CDS.1580_CDS or Eggerthella_lenta_A2.CDS.503_CDS)

6. Dimethyl sulfoxide reductase (Demethylmenaquinol 8), EC 1.8.5.3
   2-Demethylmenaquinol 8 + Dimethyl sulfoxide => 2-Demethylmenaquinone 8 + Dimethyl sulfide + Water  (cytosol)
   Genes: (Eggerthella_lenta_A2.CDS.577 or Eggerthella_lenta_A2.CDS.564_CDS or Eggerthella_lenta_A2.CDS.615 or Eggerthella_lenta_A2.CDS.737_CDS or Eggerthella_lenta_A2.CDS.737 or Eggerthella_lenta_A2.CDS.3024 or Eggerthella_lenta_A2.CDS.575 or Eggerthella_lenta_A2.CDS.2068 or Eggerthella_lenta_A2.CDS.615_CDS or Eggerthella_lenta_A2.CDS.2098 or Eggerthella_lenta_A2.CDS.188_CDS or Eggerthella_lenta_A2.CDS.1113_CDS or Eggerthella_lenta_A2.CDS.564 or Eggerthella_lenta_A2.CDS.621 or Eggerthella_lenta_A2.CDS.3024_CDS or Eggerthella_lenta_A2.CDS.621_CDS or Eggerthella_lenta_A2.CDS.575_CDS or Eggerthella_lenta_A2.CDS.632_CDS or Eggerthella_lenta_A2.CDS.632 or Eggerthella_lenta_A2.CDS.1113 or Eggerthella_lenta_A2.CDS.534 or Eggerthella_lenta_A2.CDS.188 or Eggerthella_lenta_A2.CDS.534_CDS or Eggerthella_lenta_A2.CDS.637_CDS or Eggerthella_lenta_A2.CDS.577_CDS or Eggerthella_lenta_A2.CDS.628_CDS or Eggerthella_lenta_A2.CDS.637 or Eggerthella_lenta_A2.CDS.2098_CDS or Eggerthella_lenta_A2.CDS.628 or Eggerthella_lenta_A2.CDS.2068_CDS) and (Eggerthella_lenta_A2.CDS.1110_CDS or Eggerthella_lenta_A2.CDS.571 or Eggerthella_lenta_A2.CDS.923 or Eggerthella_lenta_A2.CDS.502 or Eggerthella_lenta_A2.CDS.2095 or Eggerthella_lenta_A2.CDS.923_CDS or Eggerthella_lenta_A2.CDS.2095_CDS or Eggerthella_lenta_A2.CDS.1110 or Eggerthella_lenta_A2.CDS.571_CDS or Eggerthella_lenta_A2.CDS.502_CDS) and (Eggerthella_lenta_A2.CDS.924 or Eggerthella_lenta_A2.CDS.572 or Eggerthella_lenta_A2.CDS.924_CDS or Eggerthella_lenta_A2.CDS.503 or Eggerthella_lenta_A2.CDS.503_CDS or Eggerthella_lenta_A2.CDS.1580_CDS or Eggerthella_lenta_A2.CDS.783 or Eggerthella_lenta_A2.CDS.1580 or Eggerthella_lenta_A2.CDS.2097 or Eggerthella_lenta_A2.CDS.1111 or Eggerthella_lenta_A2.CDS.2097_CDS or Eggerthella_lenta_A2.CDS.2096 or Eggerthella_lenta_A2.CDS.1111_CDS or Eggerthella_lenta_A2.CDS.573_CDS or Eggerthella_lenta_A2.CDS.572_CDS or Eggerthella_lenta_A2.CDS.783_CDS or Eggerthella_lenta_A2.CDS.573 or Eggerthella_lenta_A2.CDS.2096_CDS)

7. formate dehydrogenase (quinone-8: 2 protons), EC 1.1.5.6
   Formate [cytosol] + 3 proton [cytosol] + Ubiquinone-8 [cytosol] => Carbon dioxide [cytosol] + 2 proton [extracellular space] + Ubiquinol-8 [cytosol]
   Genes: (Eggerthella_lenta_A2.CDS.1581 or Eggerthella_lenta_A2.CDS.1582_CDS or Eggerthella_lenta_A2.CDS.1582 or Eggerthella_lenta_A2.CDS.1581_CDS) and unknown genes and (Eggerthella_lenta_A2.CDS.2156_CDS or Eggerthella_lenta_A2.CDS.2156) and (Eggerthella_lenta_A2.CDS.2854 or Eggerthella_lenta_A2.CDS.2854_CDS) and unknown gene

8. flavin reductase (NAD), EC 1.5.1.36, 1.5.1.41
   proton + Nicotinamide adenine dinucleotide - reduced + Riboflavin => Nicotinamide adenine dinucleotide + Reduced riboflavin  (cytosol)
   Genes: Eggerthella_lenta_A2.CDS.2856 or Eggerthella_lenta_A2.CDS.2856_CDS

9. hydrogenase (ubiquinone-8: 2 protons), EC 1.12.99.6
   Hydrogen [cytosol] + 2 proton [cytosol] + Ubiquinone-8 [cytosol] => 2 proton [extracellular space] + Ubiquinol-8 [cytosol]
   Genes: unknown gene and (Eggerthella_lenta_A2.CDS.311 or Eggerthella_lenta_A2.CDS.311_CDS) and unknown genes

10. Nitrate reductase (Ubiquinol-8), EC 1.7.99.4
   2 proton [cytosol] + Nitrate [cytosol] + Ubiquinol-8 [cytosol] => Water [cytosol] + 2 proton [extracellular space] + Nitrite [cytosol] + Ubiquinone-8 [cytosol]
   Genes: (Eggerthella_lenta_A2.CDS.1645 or Eggerthella_lenta_A2.CDS.1645_CDS) or (unknown gene and (Eggerthella_lenta_A2.CDS.1644 or Eggerthella_lenta_A2.CDS.1644_CDS) and unknown gene and (Eggerthella_lenta_A2.CDS.1648 or Eggerthella_lenta_A2.CDS.2065_CDS or Eggerthella_lenta_A2.CDS.191_CDS or Eggerthella_lenta_A2.CDS.739_CDS or Eggerthella_lenta_A2.CDS.191 or Eggerthella_lenta_A2.CDS.739 or Eggerthella_lenta_A2.CDS.1648_CDS or Eggerthella_lenta_A2.CDS.2065))

11. Cytochrome c nitrite reductase, EC 1.7.2.2
   6 Ferricytochrome c + 2 Water + Ammonium <=> 6 Ferrocytochrome C + 8 proton + Nitrite  (cytosol)
   Genes: Eggerthella_lenta_A2.CDS.2780 or Eggerthella_lenta_A2.CDS.2780_CDS

12. Nitrate reductase (Menaquinol-8), EC 1.7.99.4
   2 proton [cytosol] + Menaquinol 8 [cytosol] + Nitrate [cytosol] => Water [cytosol] + 2 proton [extracellular space] + Menaquinone 8 [cytosol] + Nitrite [cytosol]
   Genes: Eggerthella_lenta_A2.CDS.1645 or Eggerthella_lenta_A2.CDS.1645_CDS

13. Trimethylamine N-oxide reductase (menaquinol 8), EC 1.6.6.9
   proton + Menaquinol 8 + Trimethylamine N-oxide => Water + Menaquinone 8 + trimethylamine  (cytosol)
   Genes: (Eggerthella_lenta_A2.CDS.564_CDS or Eggerthella_lenta_A2.CDS.577 or Eggerthella_lenta_A2.CDS.575 or Eggerthella_lenta_A2.CDS.737_CDS or Eggerthella_lenta_A2.CDS.737 or Eggerthella_lenta_A2.CDS.3024 or Eggerthella_lenta_A2.CDS.615 or Eggerthella_lenta_A2.CDS.188_CDS or Eggerthella_lenta_A2.CDS.2098 or Eggerthella_lenta_A2.CDS.615_CDS or Eggerthella_lenta_A2.CDS.2068 or Eggerthella_lenta_A2.CDS.3024_CDS or Eggerthella_lenta_A2.CDS.621_CDS or Eggerthella_lenta_A2.CDS.621 or Eggerthella_lenta_A2.CDS.1113_CDS or Eggerthella_lenta_A2.CDS.564 or Eggerthella_lenta_A2.CDS.632_CDS or Eggerthella_lenta_A2.CDS.575_CDS or Eggerthella_lenta_A2.CDS.1113 or Eggerthella_lenta_A2.CDS.632 or Eggerthella_lenta_A2.CDS.628_CDS or Eggerthella_lenta_A2.CDS.637_CDS or Eggerthella_lenta_A2.CDS.577_CDS or Eggerthella_lenta_A2.CDS.534_CDS or Eggerthella_lenta_A2.CDS.188 or Eggerthella_lenta_A2.CDS.534 or Eggerthella_lenta_A2.CDS.2068_CDS or Eggerthella_lenta_A2.CDS.628 or Eggerthella_lenta_A2.CDS.2098_CDS or Eggerthella_lenta_A2.CDS.637) and (Eggerthella_lenta_A2.CDS.783 or Eggerthella_lenta_A2.CDS.1111 or Eggerthella_lenta_A2.CDS.2097_CDS or Eggerthella_lenta_A2.CDS.2097 or Eggerthella_lenta_A2.CDS.1580 or Eggerthella_lenta_A2.CDS.924 or Eggerthella_lenta_A2.CDS.1580_CDS or Eggerthella_lenta_A2.CDS.503_CDS or Eggerthella_lenta_A2.CDS.924_CDS or Eggerthella_lenta_A2.CDS.503 or Eggerthella_lenta_A2.CDS.572 or Eggerthella_lenta_A2.CDS.2096_CDS or Eggerthella_lenta_A2.CDS.573 or Eggerthella_lenta_A2.CDS.783_CDS or Eggerthella_lenta_A2.CDS.2096 or Eggerthella_lenta_A2.CDS.572_CDS or Eggerthella_lenta_A2.CDS.573_CDS or Eggerthella_lenta_A2.CDS.1111_CDS) and (Eggerthella_lenta_A2.CDS.923 or Eggerthella_lenta_A2.CDS.502 or Eggerthella_lenta_A2.CDS.1110_CDS or Eggerthella_lenta_A2.CDS.571 or Eggerthella_lenta_A2.CDS.2095_CDS or Eggerthella_lenta_A2.CDS.1110 or Eggerthella_lenta_A2.CDS.2095 or Eggerthella_lenta_A2.CDS.923_CDS or Eggerthella_lenta_A2.CDS.571_CDS or Eggerthella_lenta_A2.CDS.502_CDS)

14. Trimethylamine N-oxide reductase (demethylmenaquinol 8), EC 1.6.6.9
   2-Demethylmenaquinol 8 + proton + Trimethylamine N-oxide => 2-Demethylmenaquinone 8 + Water + trimethylamine  (cytosol)
   Genes: (Eggerthella_lenta_A2.CDS.924 or Eggerthella_lenta_A2.CDS.924_CDS or Eggerthella_lenta_A2.CDS.503 or Eggerthella_lenta_A2.CDS.572 or Eggerthella_lenta_A2.CDS.1580_CDS or Eggerthella_lenta_A2.CDS.503_CDS or Eggerthella_lenta_A2.CDS.783 or Eggerthella_lenta_A2.CDS.1580 or Eggerthella_lenta_A2.CDS.2097_CDS or Eggerthella_lenta_A2.CDS.1111 or Eggerthella_lenta_A2.CDS.2097 or Eggerthella_lenta_A2.CDS.2096 or Eggerthella_lenta_A2.CDS.573_CDS or Eggerthella_lenta_A2.CDS.1111_CDS or Eggerthella_lenta_A2.CDS.572_CDS or Eggerthella_lenta_A2.CDS.783_CDS or Eggerthella_lenta_A2.CDS.573 or Eggerthella_lenta_A2.CDS.2096_CDS) and (Eggerthella_lenta_A2.CDS.1110_CDS or Eggerthella_lenta_A2.CDS.571 or Eggerthella_lenta_A2.CDS.923 or Eggerthella_lenta_A2.CDS.502 or Eggerthella_lenta_A2.CDS.571_CDS or Eggerthella_lenta_A2.CDS.502_CDS or Eggerthella_lenta_A2.CDS.2095 or Eggerthella_lenta_A2.CDS.923_CDS or Eggerthella_lenta_A2.CDS.1110 or Eggerthella_lenta_A2.CDS.2095_CDS) and (Eggerthella_lenta_A2.CDS.534_CDS or Eggerthella_lenta_A2.CDS.188 or Eggerthella_lenta_A2.CDS.534 or Eggerthella_lenta_A2.CDS.637_CDS or Eggerthella_lenta_A2.CDS.628_CDS or Eggerthella_lenta_A2.CDS.577_CDS or Eggerthella_lenta_A2.CDS.2098_CDS or Eggerthella_lenta_A2.CDS.637 or Eggerthella_lenta_A2.CDS.628 or Eggerthella_lenta_A2.CDS.2068_CDS or Eggerthella_lenta_A2.CDS.575_CDS or Eggerthella_lenta_A2.CDS.632_CDS or Eggerthella_lenta_A2.CDS.1113 or Eggerthella_lenta_A2.CDS.632 or Eggerthella_lenta_A2.CDS.2098 or Eggerthella_lenta_A2.CDS.615_CDS or Eggerthella_lenta_A2.CDS.2068 or Eggerthella_lenta_A2.CDS.188_CDS or Eggerthella_lenta_A2.CDS.621 or Eggerthella_lenta_A2.CDS.1113_CDS or Eggerthella_lenta_A2.CDS.564 or Eggerthella_lenta_A2.CDS.3024_CDS or Eggerthella_lenta_A2.CDS.621_CDS or Eggerthella_lenta_A2.CDS.577 or Eggerthella_lenta_A2.CDS.564_CDS or Eggerthella_lenta_A2.CDS.615 or Eggerthella_lenta_A2.CDS.575 or Eggerthella_lenta_A2.CDS.737_CDS or Eggerthella_lenta_A2.CDS.737 or Eggerthella_lenta_A2.CDS.3024)